Pathway: Endometrial cancer - Mustela nigripes (black-footed ferret)
KEGG pathway mnp05213
Organism: Mustela nigripes (black-footed ferret) (Eukaryotes > Animals > Mammals > Carnivora)
Derived from the reference map by orthology, which does not show that the pathway is active here.
Class: Human Diseases > Cancer: specific types

Endometrial cancer (EC) is the most common gynaecological malignancy and the fourth most common malignancy in women in the developed world after breast, colorectal and lung cancer. Two types of endometrial carcinoma are distinguished with respect to biology and clinical course. Type-I carcinoma is related to hyperestrogenism by association with endometrial hyperplasia, frequent expression of estrogen and progesterone receptors and younger age, whereas type-II carcinoma is unrelated to estrogen, associated with atrophic endometrium, frequent lack of estrogen and progesterone receptors and older age. The morphologic differences in these cancers are mirrored in their molecular genetic profile with type I showing defects in DNA-mismatch repair and mutations in PTEN, K-ras, and beta-catenin, and type II showing aneuploidy, p53 mutations, and her2/neu amplification.

Interactions and regulation (reference wiring, genes placed by orthology):
- Key: -> activation, -| inhibition, => induced expression, =| repressed expression, --- binding, -+- dissociation, ..> indirect effect, -/- lost interaction, ... state change.
- PTEN -/- Phosphatidylinositol-3,4,5-trisphosphate
- EGF -> EGFR
- EGFR -> PIK3CD group (PIK3CD, PIK3CB, PIK3CA, PIK3R3, PIK3R2, PIK3R1); GRB2
- GRB2 -> SOS2/SOS1
- SOS2/SOS1 -> HRAS group (HRAS, KRAS, NRAS, 132027717 [HRAS], 132002077 [NRAS])
- HRAS group -> BRAF/RAF1/ARAF
- BRAF/RAF1/ARAF -> MAP2K1/MAP2K2 (phosphorylation)
- MAP2K1/MAP2K2 -> MAPK1/MAPK3/132008541 [ERK] (phosphorylation)
- MAPK1/MAPK3/132008541 [ERK] -> ELK1 (phosphorylation)
- PIK3CD group is linked to PDPK1 and ILK via Phosphatidylinositol-3,4,5-trisphosphate
- ILK -> AKT1/AKT2/AKT3 (phosphorylation)
- AKT1/AKT2/AKT3 -| CASP9; BAD; FOXO3 (phosphorylation)
- PDPK1 -> AKT1/AKT2/AKT3 (phosphorylation)
- KRAS -> BRAF/RAF1/ARAF
- the complex of AXIN1/AXIN2 + GSK3B + APC2/APC -/- CTNNB1
- CTNNB1 -> TCF7 group (TCF7, TCF7L1, TCF7L2, LEF1)
- TCF7 group => MYC; CCND1
- TP53 -/- CDKN1A; GADD45A/GADD45B/GADD45G; BAX; BAK1; 132008234 [DDB2]/132008429 [DDB2]; POLK

Genes:
- PIK3CD (132001008): phosphatidylinositol 4,5-bisphosphate 3-kinase catalytic subunit delta isoform isoform X1 [K00922; EC 2.7.1.153]
- PIK3CB (132010495): LOW QUALITY PROTEIN: phosphatidylinositol 4,5-bisphosphate 3-kinase catalytic subunit beta isoform [K00922; EC 2.7.1.153]
- PIK3CA (132012033): phosphatidylinositol 4,5-bisphosphate 3-kinase catalytic subunit alpha isoform [K00922; EC 2.7.1.153]
- PTEN (132016218): phosphatidylinositol 3,4,5-trisphosphate 3-phosphatase and dual-specificity protein phosphatase PTEN [K01110; EC 3.1.3.16, 3.1.3.48, 3.1.3.67]
- APC2 (132010709): adenomatous polyposis coli protein 2 isoform X1 [K02085]
- APC (132028849): adenomatous polyposis coli protein isoform X1 [K02085]
- CTNNB1 (132011705): catenin beta-1 [K02105]
- AXIN1 (132027097): axin-1 isoform X1 [K02157]
- BAD (132019536): bcl2-associated agonist of cell death [K02158]
- BAX (132006078): apoptosis regulator BAX [K02159]
- TCF7 (132028516): transcription factor 7 isoform X1 [K02620]
- PIK3R3 (132000809): phosphatidylinositol 3-kinase regulatory subunit gamma isoform X1 [K02649]
- PIK3R2 (132011173): phosphatidylinositol 3-kinase regulatory subunit beta [K02649]
- PIK3R1 (132028693): phosphatidylinositol 3-kinase regulatory subunit alpha isoform X1 [K02649]
- HRAS (132016391): GTPase HRas isoform X1 [K02833]
- 132027717: LOW QUALITY PROTEIN: ras protein let-60-like [K02833]
- GSK3B (132012195): glycogen synthase kinase-3 beta isoform X1 [K03083; EC 2.7.11.26]
- SOS2 (131999927): son of sevenless homolog 2 isoform X1 [K03099]
- SOS1 (132021307): son of sevenless homolog 1 isoform X1 [K03099]
- POLK (132028736): DNA polymerase kappa isoform X1 [K03511; EC 2.7.7.7]
- EGF (132002212): pro-epidermal growth factor [K04357]
- EGFR (132016105): epidermal growth factor receptor [K04361; EC 2.7.10.1]
- GRB2 (132003151): growth factor receptor-bound protein 2 [K04364]
- BRAF (132015636): serine/threonine-protein kinase B-raf [K04365; EC 2.7.11.1]
- RAF1 (132011570): RAF proto-oncogene serine/threonine-protein kinase isoform X1 [K04366; EC 2.7.11.1]
- MAP2K1 (131999543): dual specificity mitogen-activated protein kinase kinase 1 [K04368; EC 2.7.12.2]
- MAP2K2 (132010799): dual specificity mitogen-activated protein kinase kinase 2 isoform X1 [K04369; EC 2.7.12.2]
- 132008541: mitogen-activated protein kinase 1-like [K04371; EC 2.7.11.24]
- MAPK1 (132023779): mitogen-activated protein kinase 1 [K04371; EC 2.7.11.24]
- MAPK3 (132026755): mitogen-activated protein kinase 3 [K04371; EC 2.7.11.24]
- ELK1 (132007431): ETS domain-containing protein Elk-1 [K04375]
- MYC (132014301): myc proto-oncogene protein isoform X1 [K04377]
- AXIN2 (132004311): axin-2 isoform X1 [K04385]
- CASP9 (132001514): caspase-9 isoform X1 [K04399; EC 3.4.22.62]
- GADD45A (132000996): growth arrest and DNA damage-inducible protein GADD45 alpha [K04402]
- GADD45B (132009643): growth arrest and DNA damage-inducible protein GADD45 beta [K04402]
- GADD45G (132025201): growth arrest and DNA damage-inducible protein GADD45 gamma isoform X1 [K04402]
- TP53 (132003790): cellular tumor antigen p53 isoform X1 [K04451]
- AKT1 (132000311): RAC-alpha serine/threonine-protein kinase [K04456; EC 2.7.11.1]
- AKT2 (132005674): RAC-beta serine/threonine-protein kinase isoform X1 [K04456; EC 2.7.11.1]
- AKT3 (132025379): RAC-gamma serine/threonine-protein kinase [K04456; EC 2.7.11.1]
- TCF7L1 (132021404): transcription factor 7-like 1 isoform X1 [K04490]
- TCF7L2 (132016786): transcription factor 7-like 2 isoform X1 [K04491]
- LEF1 (132002001): lymphoid enhancer-binding factor 1 isoform X1 [K04492]
- CCND1 (132017399): G1/S-specific cyclin-D1 isoform X1 [K04503]
- ERBB2 (132003912): receptor tyrosine-protein kinase erbB-2 [K05083; EC 2.7.10.1]
- 132005529: cadherin-1-like isoform X1 [K05689]
- CDH1 (132005731): cadherin-1 [K05689]
- CTNNA3 (132016296): catenin alpha-3 isoform X1 [K05691]
- CTNNA2 (132021409): catenin alpha-2 isoform X1 [K05691]
- CTNNA1 (132028558): catenin alpha-1 [K05691]
- ILK (132023484): integrin-linked protein kinase [K06272; EC 2.7.11.1]
- PDPK1 (132027002): 3-phosphoinositide-dependent protein kinase 1 isoform X1 [K06276; EC 2.7.11.1]
- CDKN1A (132018107): cyclin-dependent kinase inhibitor 1 [K06625]
- KRAS (132019561): GTPase KRas isoform X1 [K07827]
- NRAS (132001334): GTPase NRas [K07828]
- 132002077: LOW QUALITY PROTEIN: GTPase NRas-like [K07828]
- MLH1 (132011671): DNA mismatch repair protein MLH1 [K08734]
- ARAF (132007524): serine/threonine-protein kinase A-Raf isoform X1 [K08845; EC 2.7.11.1]
- FOXO3 (132018343): LOW QUALITY PROTEIN: forkhead box protein O3 [K09408]
- 132008234: DNA damage-binding protein 2 [K10140]
- 132008429: DNA damage-binding protein 2 [K10140]
- BAK1 (132017889): bcl-2 homologous antagonist/killer isoform X1 [K14021]
